One subsystem of EMBL GEMs Reichenbachiella faecimaris DSM 26133, a genome-scale metabolic model of Reichenbachiella faecimaris DSM 26133: 23 reactions and 12 genes.
The model file names no subsystems; reactions are grouped by the subsystem or pathway that their identifiers have in BiGG, VMH, KEGG or MetaCyc, so a group may be only a fragment of its pathway.

reaction | equation | compartment | EC | gene rule | PMID
Calcium / sodium antiporter (1:1) | Calcium [cytosol] + Sodium [periplasm] <-> Sodium [cytosol] + Calcium [periplasm] | several | - | WP_084370421.1 | -
Chloride transport out via proton antiport (2:1) (periplasm) | H+ [cytosol] + 2 Chloride [periplasm] -> 2 Chloride [cytosol] + H+ [periplasm] | several | - | - | -
Cobalt (Co+2) transport out via proton antiport (periplasm) | Co2+ [cytosol] + H+ [periplasm] -> H+ [cytosol] + Co2+ [periplasm] | several | - | WP_084370506.1 | -
Copper transport in via permease (no H+) | Cu2+ [periplasm] -> Cu2+ [cytosol] | several | - | - | -
Iron (II) transport via ABC system (periplasm) | ATP [cytosol] + H2O [cytosol] + Fe2+ [periplasm] -> ADP [cytosol] + Fe2+ [cytosol] + H+ [cytosol] + Phosphate [cytosol] | several | - | WP_084370395.1 or WP_084373041.1 | -
Fe-enterobactin transport via ABC system (periplasm) | ATP [cytosol] + H2O [cytosol] + Fe-enterobactin [periplasm] -> ADP [cytosol] + Fe-enterobactin [cytosol] + H+ [cytosol] + Phosphate [cytosol] | several | 3.6.3.34 | - | -
Fe-enterobactin reduction (Fe(III)-unloading) | FADH2 + 2 Fe-enterobactin -> 2 Enterochelin + FAD + 2 Fe2+ + 2 H+ | cytosol | - | - | -
Enterochelin transport (secretion periplasm) | Enterochelin [periplasm] + H+ [periplasm] -> H+ [cytosol] + Enterochelin [extracellular space] | several | - | WP_084371570.1 | -
Magnesium (Mg+2) ABC transporter (ubtake, periplasm) | ATP [cytosol] + H2O [cytosol] + Magnesium [periplasm] -> ADP [cytosol] + H+ [cytosol] + Magnesium [cytosol] + Phosphate [cytosol] | several | 3.6.3.2 | WP_084372812.1 or WP_084374337.1 | -
Manganese (Mn+2) transport out via proton antiport (periplasm) | Mn2+ [cytosol] + H+ [periplasm] -> H+ [cytosol] + Mn2+ [periplasm] | several | - | WP_084370506.1 | -
Sodium transport out via proton antiport (cytoplasm to periplasm) | Sodium [cytosol] + H+ [periplasm] -> H+ [cytosol] + Sodium [periplasm] | several | - | WP_084370598.1 | -
Ammonia reversible transport (periplasm) | Ammonium [periplasm] <-> Ammonium [cytosol] | several | - | WP_084371422.1 (can also be spontaneous) | -
Nickle (Ni+2) transport out via proton antiport (periplasm) | Nickel [cytosol] + H+ [periplasm] -> H+ [cytosol] + Nickel [periplasm] | several | - | WP_084370506.1 | -
Salmochelin S4 Fe III transport via ABC system periplasm | ATP [cytosol] + H2O [cytosol] + Salmochelin-S4-Fe-III [periplasm] -> ADP [cytosol] + H+ [cytosol] + Phosphate [cytosol] + Salmochelin-S4-Fe-III [cytosol] | several | - | - | -
Salmochelin S4 Fe III reduction Fe III unloading | FADH2 + 2 Salmochelin-S4-Fe-III -> FAD + 2 Fe2+ + 2 H+ + 2 Salmochelin-S4 | cytosol | - | - | -
Salmochelin S4 transport secretion periplasm | H+ [periplasm] + Salmochelin-S4 [periplasm] -> H+ [cytosol] + Salmochelin-S4 [extracellular space] | several | - | - | -
Sulfate transport in via proton symport (periplasm to cytoplasm) | H+ [periplasm] + Sulfate [periplasm] -> H+ [cytosol] + Sulfate [cytosol] | several | - | - | -
Cadmium (Cd+2) transport out via proton antiport (periplasm) | Cadmium [cytosol] + H+ [periplasm] -> H+ [cytosol] + Cadmium [periplasm] | several | - | WP_084370506.1 | -
Cadmium (+2) transport in via permease (no H+) | Cadmium [periplasm] -> Cadmium [cytosol] | several | - | - | -
Potassium transport in via proton symport (periplasm) | H+ [periplasm] + Potassium [periplasm] -> H+ [cytosol] + Potassium [cytosol] | several | - | WP_084371859.1 or WP_084372738.1 | -
Potassium transport out via proton antiport (periplasm) | Potassium [cytosol] + H+ [periplasm] -> H+ [cytosol] + Potassium [periplasm] | several | - | WP_084370964.1 | -
Zinc (Zn+2) transport out via proton antiport (periplasm) | Zinc [cytosol] + H+ [periplasm] -> H+ [cytosol] + Zinc [periplasm] | several | - | WP_084370506.1 | -
Zinc transport in via permease (no H+) | Zinc [periplasm] -> Zinc [cytosol] | several | - | - | -

Subsystem: Inorganic Ion Transport and Metabolism